Organism: Leptothermofonsia sichuanensis E412, genome GCF_019891175.1 (Cyanobacteriota); 10 of 16 orthologous groups of one pathway present.

- RsmA, 16S rRNA A1518 and A1519 N6-dimethyltransferase RsmA/KsgA/DIM1 (COG0030; EC 2.1.1.182): J5X98_RS06015 (WP_223049191.1, 270 aa)
  adenosine(1518)/adenosine(1519) in 16S rRNA + 4 S-adenosyl-L-methionine = N(6)-dimethyladenosine(1518)/N(6)-dimethyladenosine(1519) in 16S rRNA + 4 S-adenosyl-L-homocysteine + 4 H(+)
- RsmB, 16S rRNA C967 or C1407 C5-methylase, RsmB/RsmF family (COG0144; EC 2.1.1.176): J5X98_RS03540 (WP_223048780.1, 319 aa), J5X98_RS07375 (WP_223049415.1, 490 aa)
  cytidine(967) in 16S rRNA + S-adenosyl-L-methionine = 5-methylcytidine(967) in 16S rRNA + S-adenosyl-L-homocysteine + H(+)
- RsmD, 16S rRNA G966 N2-methylase RsmD (COG0742; EC 2.1.1.171): J5X98_RS17235 (WP_223046444.1, 186 aa)
  guanosine(966) in 16S rRNA + S-adenosyl-L-methionine = N(2)-methylguanosine(966) in 16S rRNA + S-adenosyl-L-homocysteine + H(+)
- RsmE, 16S rRNA U1498 N3-methylase RsmE (COG1385; EC 2.1.1.193): J5X98_RS01975 (WP_223048522.1, 253 aa)
  uridine(1498) in 16S rRNA + S-adenosyl-L-methionine = N(3)-methyluridine(1498) in 16S rRNA + S-adenosyl-L-homocysteine + H(+)
- RsmG, 16S rRNA G527 N7-methylase RsmG (COG0357; EC 2.1.1.170): J5X98_RS10915 (WP_223050678.1, 273 aa)
  guanosine(527) in 16S rRNA + S-adenosyl-L-methionine = N(7)-methylguanosine(527) in 16S rRNA + S-adenosyl-L-homocysteine
- RmsH, 16S rRNA C1402 N4-methylase RsmH (COG0275; EC 2.1.1.199): J5X98_RS16440 (WP_223046307.1, 296 aa)
  cytidine(1402) in 16S rRNA + S-adenosyl-L-methionine = N(4)-methylcytidine(1402) in 16S rRNA + S-adenosyl-L-homocysteine + H(+)
- RsmI, 16S rRNA C1402 (ribose-2'-O) methylase RsmI (COG0313; EC 2.1.1.198): J5X98_RS17855 (WP_223046549.1, 283 aa)
  cytidine(1402) in 16S rRNA + S-adenosyl-L-methionine = 2'-O-methylcytidine(1402) in 16S rRNA + S-adenosyl-L-homocysteine + H(+)
- RimM, 16S rRNA maturation factor RimM (COG0806): J5X98_RS13360 (WP_223050416.1, 220 aa)
- RsuA, 16S rRNA U516 or 23S rRNA U2605 pseudouridylate synthase RsuA (COG1187; EC 5.4.99.19): J5X98_RS08565 (WP_223049623.1, 264 aa), J5X98_RS16730 (WP_223046355.1, 216 aa)
  uridine(516) in 16S rRNA = pseudouridine(516) in 16S rRNA
- YbeY, 16S rRNA maturation RNase YbeY (COG0319): J5X98_RS21810 (WP_225938559.1, 163 aa)
Not found in this genome: RsmC (COG2813), IMP4 (COG2136), Nop10 (COG2260), Tsr3 (COG2042), GAR1 (COG3277), RlmE (COG0293)

Pathway or system: 16S rRNA modification.
